Regulon: Vang0039ss00390 targets
Species: Vigna angularis
Database: PlantRegMap
Method: promoter scan with the factor's binding motif, no further support

Genes with the motif in their promoter (243):
Vang0002ss01020, Vang0004ss00530, Vang0005s00390, Vang0005s00880, Vang0005s01470, Vang0005s01630, Vang0005s01720, Vang0010ss00570, Vang0010ss00670, Vang0010ss00830, Vang0010ss00950, Vang0010ss02700, Vang0010ss02820, Vang0013ss01160, Vang0017s00880, Vang0021ss00490, Vang0021ss01850, Vang0022ss02690, Vang0022ss02780, Vang0022ss04070, Vang0027ss00420, Vang0029ss00150, Vang0032ss00980, Vang0032ss01660, Vang0033ss01220,
Vang0045ss00290, Vang0045ss00450, Vang0057s00150, Vang0057ss00140, Vang0057ss02240, Vang0058ss00050, Vang0063ss00510, Vang0063ss01010, Vang0063ss01190, Vang0069ss01310, Vang0071ss00490, Vang0071ss00940, Vang0076s00480, Vang0082s00360, Vang0084s00420, Vang0087s00120, Vang0087s00320, Vang0087s00330, Vang0103s00130, Vang0103s00370, Vang0109s00560, Vang0143s00170, Vang0149s00130, Vang0149s00140, Vang0171s00160,
Vang0172s00080, Vang0174s00160, Vang0174s00260, Vang0174s00360, Vang0179s00130, Vang0183s00070, Vang0184s00340, Vang0198s00270, Vang01g00190, Vang01g00230, Vang01g01290, Vang01g02300, Vang01g03080, Vang01g05860, Vang01g07010, Vang01g07560, Vang01g08720, Vang01g09330, Vang01g09530, Vang01g09920, Vang01g09970, Vang01g11050, Vang01g12030, Vang01g12940, Vang01g17710,
Vang01g18840, Vang0200s00270, Vang0216s00330, Vang0217s00050, Vang0250s00090, Vang0256s00090, Vang0286s00060, Vang02g00890, Vang02g01620, Vang02g02050, Vang02g05580, Vang02g06510, Vang02g07010, Vang02g09230, Vang02g11250, Vang02g11280, Vang02g11550, Vang02g12050, Vang02g12510, Vang02g12980, Vang02g12990, Vang02g15440, Vang0300s00040, Vang0300s00140, Vang0300s00150,
Vang0313s00110, Vang0318s00120, Vang0323s00130, Vang0332s00150, Vang0336s00010, Vang0363s00040, Vang0364s00110, Vang0387s00130, Vang0387s00320, Vang0392s00020, Vang0397s00090, Vang03g01440, Vang03g01530, Vang03g05670, Vang03g06350, Vang03g06430, Vang03g07310, Vang03g08830, Vang03g10780, Vang03g12680, Vang03g13190, Vang03g13480, Vang03g15650, Vang03g15820, Vang03g16040,
Vang0412s00070, Vang0419s00090, Vang0419s00100, Vang0441s00110, Vang0453s00140, Vang04g00040, Vang04g00530, Vang04g01300, Vang04g03570, Vang04g04010, Vang04g04390, Vang04g04700, Vang04g05040, Vang04g05180, Vang04g06570, Vang04g07880, Vang04g08340, Vang04g08820, Vang04g10390, Vang04g10490, Vang04g11010, Vang04g11480, Vang04g11750, Vang04g12230, Vang04g12930,
Vang04g12940, Vang04g12960, Vang04g13420, Vang04g15500, Vang04g16020, Vang04g16030, Vang04g16960, Vang04g17310, Vang04g17320, Vang0505s00040, Vang0530s00010, Vang0530s00030, Vang0535s00080, Vang0535s00150, Vang0551s00010, Vang0551s00070, Vang0569s00050, Vang0582s00030, Vang0589s00050, Vang05g00310, Vang05g03410, Vang05g07210, Vang05g08400, Vang05g08580, Vang05g09660,
Vang0607s00080, Vang0624s00010, Vang0633s00040, Vang0669s00060, Vang0698s00030, Vang06g00580, Vang06g02740, Vang06g02830, Vang06g05240, Vang06g06170, Vang06g07720, Vang06g09990, Vang06g11210, Vang06g12350, Vang06g12790, Vang06g15580, Vang06g16780, Vang06g17520, Vang06g17860, Vang06g19190, Vang06g21650, Vang06g22910, Vang0729s00030, Vang0736s00010, Vang0776s00010,
Vang07g00200, Vang07g00980, Vang07g03370, Vang07g03410, Vang07g03750, Vang07g05360, Vang07g06090, Vang0888s00020, Vang0890s00010, Vang08g04120, Vang08g04220, Vang0923s00030, Vang0935s00010, Vang0976s00020, Vang09g00340, Vang09g02810, Vang09g02940, Vang09g04840, Vang09g05330, Vang09g07320, Vang09g08080, Vang09g09040, Vang10g00810, Vang10g01680, Vang10g02390,
Vang10g03870, Vang10g05370, Vang10g06030, Vang10g06640, Vang1147s00020, Vang11g01200, Vang11g02610, Vang11g02970, Vang11g03690, Vang11g03920, Vang11g05370, Vang11g06580, Vang11g06990, Vang11g09400, Vang11g10320, Vang11g10800, Vang1522s00010, Vang2097s00010
